Glycerol degradation via glycerol kinase pathway in Astyanax mexicanus

Class: Polyol metabolism. Proteins placed by automatic annotation (unreviewed entries).

Other members. Genes: ENSAMXG00000005230.2 (W5KCP1), ENSAMXG00000038088.1 (A0A3B1J0F3), ENSAMXG00000035717.1 (A0A3B1JBY0)
